EMBL GEMs Pustulibacterium marinum CGMCC 1 12333: Membrane Lipid Metabolism
Organism: Pustulibacterium marinum CGMCC 1 12333
42 reactions and 22 genes.
The model file names no subsystems; reactions are grouped by the subsystem or pathway that their identifiers have in BiGG, VMH, KEGG or MetaCyc, so a group may be only a fragment of its pathway.

- 3-Oxododecanoyl-CoA + CoA -> Acetyl-CoA + Decanoyl-CoA (n-C10:0CoA) in the cytosol. Acetyl-CoA C-acyltransferase (decanoyl-CoA) (r) (EC 2.3.1.9), encoded by WP_093025755.1.
- 2 Acetyl-CoA <-> Acetoacetyl-CoA + CoA in the cytosol. Acetyl-CoA C-acetyltransferase (EC 2.3.1.9), encoded by WP_093025755.1 or WP_093026645.1.
- Acetoacetyl-CoA + H+ + NADH <-> (S)-3-Hydroxybutanoyl-CoA + NAD+ in the cytosol. 3-hydroxyacyl-CoA dehydrogenase (acetoacetyl-CoA) (EC 1.1.1.35), encoded by WP_093026311.1.
- (S)-3-Hydroxybutanoyl-CoA <-> Crotonoyl-CoA + H2O in the cytosol. 3-hydroxyacyl-CoA dehydratase (3-hydroxybutanoyl-CoA) (EC 4.2.1.55), encoded by WP_093021268.1 or WP_093022033.1.
- Butanoyl-CoA + FAD <-> Crotonoyl-CoA + FADH2 in the cytosol. Acyl-CoA dehydrogenase (butanoyl-CoA) (EC 1.3.99.3), encoded by WP_093022846.1.
- Acetyl-CoA + Butanoyl-CoA <-> 3-Oxohexanoyl-CoA + CoA in the cytosol. Acetyl-CoA C-acyltransferase (butanoyl-CoA) (r) (EC 2.3.1.9), encoded by WP_093025755.1.
- 3-Oxohexanoyl-CoA + H+ + NADH <-> (S)-3-Hydroxyhexanoyl-CoA + NAD+ in the cytosol. 3-hydroxyacyl-CoA dehydrogenase (3-oxohexanoyl-CoA) (EC 1.1.1.35), encoded by WP_093025757.1 or WP_093026311.1.
- (S)-3-Hydroxyhexanoyl-CoA <-> H2O + Trans-Hex-2-enoyl-CoA in the cytosol. 3-hydroxyacyl-CoA dehydratase (3-hydroxyhexanoyl-CoA) (EC 4.2.1.74), encoded by WP_093021268.1 or WP_093022033.1.
- FAD + Hexanoyl-CoA (n-C6:0CoA) <-> FADH2 + Trans-Hex-2-enoyl-CoA in the cytosol. Acyl-CoA dehydrogenase (hexanoyl-CoA) (EC 1.3.99.3), encoded by WP_093022846.1.
- Acetyl-CoA + Hexanoyl-CoA (n-C6:0CoA) <-> 3-Oxooctanoyl-CoA + CoA in the cytosol. Acetyl-CoA C-acyltransferase (hexanoyl-CoA) (r) (EC 2.3.1.9), encoded by WP_093025755.1.
- 3-Oxooctanoyl-CoA + H+ + NADH <-> (S)-3-Hydroxyoctanoyl-CoA + NAD+ in the cytosol. 3-hydroxyacyl-CoA dehydrogenase (3-oxooctanoyl-CoA) (EC 1.1.1.35), encoded by WP_093025757.1 or WP_093026311.1.
- (S)-3-Hydroxyoctanoyl-CoA <-> H2O + Trans-Oct-2-enoyl-CoA in the cytosol. 3-hydroxyacyl-CoA dehydratase (3-hydroxyoctanoyl-CoA) (EC 4.2.1.74), encoded by WP_093021268.1 or WP_093022033.1.
- FAD + Octanoyl-CoA (n-C8:0CoA) <-> FADH2 + Trans-Oct-2-enoyl-CoA in the cytosol. Acyl-CoA dehydrogenase (octanoyl-CoA) (EC 1.3.99.3), encoded by WP_093022846.1.
- Acetyl-CoA + Octanoyl-CoA (n-C8:0CoA) <-> 3-Oxodecanoyl-CoA + CoA in the cytosol. Acetyl-CoA C-acyltransferase (octanoyl-CoA) (r) (EC 2.3.1.9), encoded by WP_093025755.1.
- 3-Oxodecanoyl-CoA + H+ + NADH <-> (S)-3-Hydroxydecanoyl-CoA + NAD+ in the cytosol. 3-hydroxyacyl-CoA dehydrogenase (3-oxodecanoyl-CoA) (EC 1.1.1.35), encoded by WP_093025757.1 or WP_093026311.1.
- (S)-3-Hydroxydecanoyl-CoA <-> Trans-Dec-2-enoyl-CoA + H2O in the cytosol. 3-hydroxyacyl-CoA dehydratase (3-hydroxydecanoyl-CoA) (EC 4.2.1.74), encoded by WP_093021268.1 or WP_093022033.1.
- Decanoyl-CoA (n-C10:0CoA) + FAD <-> Trans-Dec-2-enoyl-CoA + FADH2 in the cytosol. Acyl-CoA dehydrogenase (decanoyl-CoA) (EC 1.3.99.3), encoded by WP_093022846.1.
- Acetyl-CoA + Dodecanoyl-CoA (n-C12:0CoA) <-> 3-Oxotetradecanoyl-CoA + CoA in the cytosol. Acetyl-CoA C-acyltransferase (dodecanoyl-CoA) (r) (EC 2.3.1.9), encoded by WP_093025755.1.
- 3-Oxotetradecanoyl-CoA + H+ + NADH <-> (S)-3-Hydroxytetradecanoyl-CoA + NAD+ in the cytosol. 3-hydroxyacyl-CoA dehydrogenase (3-oxotetradecanoyl-CoA) (EC 1.1.1.35), encoded by WP_093025757.1 or WP_093026311.1.
- (S)-3-Hydroxytetradecanoyl-CoA <-> H2O + Trans-Tetradec-2-enoyl-CoA in the cytosol. 3-hydroxyacyl-CoA dehydratase (3-hydroxytetradecanoyl-CoA) (EC 4.2.1.74), encoded by WP_093021268.1 or WP_093022033.1.
- FAD + Tetradecanoyl-CoA (n-C14:0CoA) <-> FADH2 + Trans-Tetradec-2-enoyl-CoA in the cytosol. Acyl-CoA dehydrogenase (tetradecanoyl-CoA) (EC 1.3.99.3), encoded by WP_093022846.1.
- Tetradecenoyl-CoA (n-C14:1CoA) <-> Trans-Tetradec-2-enoyl-CoA in the cytosol. 3-cis-2-trans-enoyl-CoA isomerase (EC 5.3.3.8), encoded by WP_093021268.1 or WP_093022033.1.
- Acetyl-CoA + Tetradecanoyl-CoA (n-C14:0CoA) <-> 3-Oxohexadecanoyl-CoA + CoA in the cytosol. Acetyl-CoA C-acyltransferase (tetradecanoyl-CoA) (r) (EC 2.3.1.9), encoded by WP_093025755.1.
- 3-Oxohexadecanoyl-CoA + H+ + NADH <-> (S)-3-Hydroxyhexadecanoyl-CoA + NAD+ in the cytosol. 3-hydroxyacyl-CoA dehydrogenase (3-oxohexadecanoyl-CoA) (EC 1.1.1.35), encoded by WP_093025757.1 or WP_093026311.1.
- (S)-3-Hydroxyhexadecanoyl-CoA <-> H2O + Trans-Hexadec-2-enoyl-CoA in the cytosol. 3-hydroxyacyl-CoA dehydratase (3-hydroxyhexadecanoyl-CoA) (EC 4.2.1.74), encoded by WP_093021268.1 or WP_093022033.1.
- FAD + Palmitoyl-CoA (n-C16:0CoA) <-> FADH2 + Trans-Hexadec-2-enoyl-CoA in the cytosol. Acyl-CoA dehydrogenase (hexadecanoyl-CoA) (EC 1.3.99.3), encoded by WP_093022846.1.
- Hexadecenoyl-CoA (n-C16:1CoA) <-> Trans-Hexadec-2-enoyl-CoA in the cytosol. 3-cis-2-trans-enoyl-CoA isomerase (EC 5.3.3.8), encoded by WP_093021268.1 or WP_093022033.1.
- 3-Oxooctadecanoyl-CoA + CoA <-> Acetyl-CoA + Palmitoyl-CoA (n-C16:0CoA) in the cytosol. Acetyl-CoA acyltransferase (hexadecanoyl-CoA), (r), no gene assigned.
- Acetyl-CoA + ATP + Bicarbonate -> ADP + H+ + Malonyl-CoA + Phosphate in the cytosol. Acetyl-CoA carboxylase (EC 6.4.1.2), encoded by (WP_093026489.1 and WP_093026491.1) or (WP_093021805.1 and WP_093021808.1 and WP_093023690.1 and WP_093024459.1).
- Acyl carrier protein + Malonyl-CoA <-> CoA + Malonyl-[acyl-carrier protein] in the cytosol. Malonyl-CoA-ACP transacylase (EC 2.3.1.86), encoded by WP_093024829.1 or (WP_008236559.1 and WP_093024829.1).
- Acetyl-ACP + H+ + Malonyl-[acyl-carrier protein] -> Acyl carrier protein + Acetoacetyl-ACP + CO2 in the cytosol. Beta-ketoacyl-ACP synthase (EC 2.3.1.86), encoded by WP_093021182.1 or WP_093021803.1 or (WP_093021182.1 and WP_093022897.1).
- Acyl carrier protein + Acetyl-CoA <-> Acetyl-ACP + CoA in the cytosol. Acetyl-CoA ACP transacylase (EC 2.3.1.86), encoded by WP_093021182.1 or WP_093021803.1 or WP_093022897.1 or WP_093023096.1 or (WP_008236559.1 and WP_093023096.1).
- Acetyl-CoA + H+ + Malonyl-[acyl-carrier protein] -> Acetoacetyl-ACP + CO2 + CoA in the cytosol. Beta-ketoacyl-ACP synthase (2) (EC 2.3.1.180), encoded by WP_093021182.1 or WP_093021803.1 or WP_093023096.1 or (WP_093021182.1 and WP_093022897.1).
- Dodecanoyl-ACP (n-C12:0ACP) + 2 H+ + Malonyl-[acyl-carrier protein] + NADPH -> (R)-3-Hydroxytetradecanoyl-[acyl-carrier protein] + Acyl carrier protein + CO2 + NADP+ in the cytosol. 3-hydroxy-myristoyl-ACP synthesis, encoded by (WP_093021182.1 and WP_093026218.1) or (WP_093021182.1 and WP_093022897.1 and WP_093024583.1) or (WP_093021182.1 and WP_093022897.1 and WP_093025479.1) or (WP_093021182.1 and WP_093022897.1 and WP_093026218.1).
- H+ + Malonyl-[acyl-carrier protein] -> Acetyl-ACP + CO2 in the cytosol. Malonyl-ACP decarboxylase (EC 4.1.1.87), encoded by WP_093021182.1 or WP_093021803.1.
- Dodecanoyl-CoA (n-C12:0CoA) + FAD -> Trans-Dodec-2-enoyl-CoA + FADH2 in the cytosol. Acyl-CoA dehydrogenase (dodecanoyl-CoA) (EC 1.3.99.3), encoded by WP_093022846.1.
- (S)-3-Hydroxydodecanoyl-CoA <-> Trans-Dodec-2-enoyl-CoA + H2O in the cytosol. 3-hydroxyacyl-CoA dehydratase (3-hydroxydodecanoyl-CoA) (EC 4.2.1.74), encoded by WP_093021268.1 or WP_093022033.1.
- FAD + Stearoyl-CoA (n-C18:0CoA) <-> FADH2 + Trans-Octadec-2-enoyl-CoA in the cytosol. Acyl-CoA dehydrogenase (octadecanoyl-CoA), encoded by WP_093022846.1.
- Octadecenoyl-CoA (n-C18:1CoA) <-> Trans-Octadec-2-enoyl-CoA in the cytosol. 3-cis-2-trans-enoyl-CoA isomerase (EC 5.3.3.8), encoded by WP_093021268.1 or WP_093022033.1.
- (S)-3-Hydroxyoctadecanoyl-CoA <-> H2O + Trans-Octadec-2-enoyl-CoA in the cytosol. 3-hydroxyacyl-CoA dehydratase (3-hydroxyoctadecanoyl-CoA) (EC 4.2.1.134), encoded by WP_093021268.1 or WP_093022033.1.
- 3-Oxododecanoyl-CoA + H+ + NADH <-> (S)-3-Hydroxydodecanoyl-CoA + NAD+ in the cytosol. 3-hydroxyacyl-CoA dehydrogenase (3-oxododecanoyl-CoA) (EC 1.1.1.35), encoded by WP_093025757.1 or WP_093026311.1.
- 3-Oxooctadecanoyl-CoA + H+ + NADH <-> (S)-3-Hydroxyoctadecanoyl-CoA + NAD+ in the cytosol. 3-hydroxyacyl-CoA dehydrogenase (3-oxooctadecanoyl-CoA), peroxisomal (EC 1.1.1.35), encoded by WP_093026311.1.

Genes: WP_093025755.1, WP_093026645.1, WP_093026489.1, WP_093026491.1, WP_093021805.1, WP_093021808.1, WP_093023690.1, WP_093024459.1, WP_093022846.1, WP_093021182.1, WP_093021803.1, WP_093022897.1, WP_093023096.1, WP_008236559.1, WP_093021268.1, WP_093022033.1, WP_093026311.1, WP_093025757.1, WP_093026218.1, WP_093024583.1, WP_093025479.1, WP_093024829.1